L-serine biosynthesis in Trichomonas vaginalis G3

Class: Amino-acid biosynthesis. Proteins placed by automatic annotation (unreviewed entries).

Sub-pathway: L-serine from 3-phospho-D-glycerate
Step 2 of 3: phosphoserine transaminase (EC 2.6.1.52). Genes: TVAG_224040 (A2DW27), TVAG_099570 (A2FXW5)
  O-phospho-L-serine + 2-oxoglutarate = 3-phosphooxypyruvate + L-glutamate [RHEA:14329]
Step 2 of 3: phosphoserine transaminase (EC 2.6.1.52). Genes: TVAG_183300 (A2D968)
  O-phospho-L-serine + 2-oxoglutarate = 3-phosphooxypyruvate + L-glutamate [RHEA:14329]
  4-(phosphooxy)-L-threonine + 2-oxoglutarate = (R)-3-hydroxy-2-oxo-4-phosphooxybutanoate + L-glutamate [RHEA:16573]
